Pathway: Fatty acid elongation - Colletotrichum lupini
KEGG pathway clup00062
Organism: Colletotrichum lupini (Eukaryotes > Fungi > Ascomycetes > Sordariomycetes)
Projected from a reference pathway through KEGG orthologs, so not all of it need apply to this organism.
Class: Metabolism > Lipid metabolism

## Reactions
* (3S)-3-Hydroxyacyl-CoA <=> trans-2,3-Dehydroacyl-CoA. (3S)-3-Hydroxyacyl-CoA <=> trans-2,3-Dehydroacyl-CoA + H2O (R02685, EC 4.2.1.17). Catalysed by enoyl-CoA hydratase: CLUP02_02940.
* trans-2,3-Dehydroacyl-CoA => Acyl-CoA. Acyl-CoA + NADP+ <=> trans-2,3-Dehydroacyl-CoA + NADPH + H+ (R07162, EC 1.3.1.38). Catalysed by mitochondrial enoyl-[acyl-carrier protein] reductase / trans-2-enoyl-CoA reductase: CLUP02_08537.
* (S)-Hydroxyhexanoyl-CoA <=> trans-Hex-2-enoyl-CoA. (S)-Hydroxyhexanoyl-CoA <=> trans-Hex-2-enoyl-CoA + H2O (R04749, EC 4.2.1.17). Catalysed by enoyl-CoA hydratase: CLUP02_02940.
* trans-Hex-2-enoyl-CoA => Hexanoyl-CoA. trans-Hex-2-enoyl-CoA + NADPH + H+ <=> Hexanoyl-CoA + NADP+ (R06985, EC 1.3.1.38). Catalysed by mitochondrial enoyl-[acyl-carrier protein] reductase / trans-2-enoyl-CoA reductase: CLUP02_08537.
* (S)-3-Hydroxyoctanoyl-CoA <=> trans-Oct-2-enoyl-CoA. (S)-3-Hydroxyoctanoyl-CoA <=> trans-Oct-2-enoyl-CoA + H2O (R04746, EC 4.2.1.17). Catalysed by enoyl-CoA hydratase: CLUP02_02940.
* trans-Oct-2-enoyl-CoA => Octanoyl-CoA. Octanoyl-CoA + NADP+ <=> trans-Oct-2-enoyl-CoA + NADPH + H+ (R03776, EC 1.3.1.38). Catalysed by mitochondrial enoyl-[acyl-carrier protein] reductase / trans-2-enoyl-CoA reductase: CLUP02_08537.
* (S)-Hydroxydecanoyl-CoA <=> trans-Dec-2-enoyl-CoA. (S)-Hydroxydecanoyl-CoA <=> trans-Dec-2-enoyl-CoA + H2O (R04744, EC 4.2.1.17). Catalysed by enoyl-CoA hydratase: CLUP02_02940.
* trans-Dec-2-enoyl-CoA => Decanoyl-CoA. Decanoyl-CoA + NADP+ <=> trans-Dec-2-enoyl-CoA + NADPH + H+ (R04753, EC 1.3.1.38). Catalysed by mitochondrial enoyl-[acyl-carrier protein] reductase / trans-2-enoyl-CoA reductase: CLUP02_08537.
* (S)-3-Hydroxydodecanoyl-CoA <=> 2-trans-Dodecenoyl-CoA. (S)-3-Hydroxydodecanoyl-CoA <=> 2-trans-Dodecenoyl-CoA + H2O (R04170, EC 4.2.1.17). Catalysed by enoyl-CoA hydratase: CLUP02_02940.
* 2-trans-Dodecenoyl-CoA => Lauroyl-CoA. Lauroyl-CoA + NADP+ <=> 2-trans-Dodecenoyl-CoA + NADPH + H+ (R03856, EC 1.3.1.38). Catalysed by mitochondrial enoyl-[acyl-carrier protein] reductase / trans-2-enoyl-CoA reductase: CLUP02_08537.
* (S)-3-Hydroxytetradecanoyl-CoA <=> trans-Tetradec-2-enoyl-CoA. (S)-3-Hydroxytetradecanoyl-CoA <=> trans-Tetradec-2-enoyl-CoA + H2O (R04740, EC 4.2.1.17). Catalysed by enoyl-CoA hydratase: CLUP02_02940.
* trans-Tetradec-2-enoyl-CoA => Tetradecanoyl-CoA. Tetradecanoyl-CoA + NADP+ <=> trans-Tetradec-2-enoyl-CoA + NADPH + H+ (R03989, EC 1.3.1.38). Catalysed by mitochondrial enoyl-[acyl-carrier protein] reductase / trans-2-enoyl-CoA reductase: CLUP02_08537.
* (S)-3-Hydroxyhexadecanoyl-CoA <=> trans-Hexadec-2-enoyl-CoA. (S)-3-Hydroxyhexadecanoyl-CoA <=> trans-Hexadec-2-enoyl-CoA + H2O (R04738, EC 4.2.1.17). Catalysed by enoyl-CoA hydratase: CLUP02_02940.
* trans-Hexadec-2-enoyl-CoA => Palmitoyl-CoA. Palmitoyl-CoA + NADP+ <=> trans-Hexadec-2-enoyl-CoA + NADPH + H+ (R01278, EC 1.3.1.38). Catalysed by mitochondrial enoyl-[acyl-carrier protein] reductase / trans-2-enoyl-CoA reductase: CLUP02_08537.
* Palmitoyl-CoA => Hexadecanoic acid. Palmitoyl-CoA + H2O <=> CoA + Hexadecanoic acid (R01274, EC 3.1.2.22). Catalysed by palmitoyl-protein thioesterase: CLUP02_18069.
* Malonyl-CoA + Very-long-chain acyl-CoA => Very-long-chain 3-oxoacyl-CoA. Very-long-chain acyl-CoA + Malonyl-CoA <=> Very-long-chain 3-oxoacyl-CoA + CO2 + CoA (R10825, EC 2.3.1.199). Catalysed by fatty acid elongase 3: CLUP02_14048, CLUP02_07800.
* Very-long-chain 3-oxoacyl-CoA => Very-long-chain (3R)-3-hydroxyacyl-CoA. Very-long-chain (3R)-3-hydroxyacyl-CoA + NADP+ <=> Very-long-chain 3-oxoacyl-CoA + NADPH + H+ (R10826, EC 1.1.1.330). Catalysed by 17beta-estradiol 17-dehydrogenase / very-long-chain 3-oxoacyl-CoA reductase: CLUP02_18044.
* Very-long-chain (3R)-3-hydroxyacyl-CoA => Very-long-chain trans-2,3-dehydroacyl-CoA. Very-long-chain (3R)-3-hydroxyacyl-CoA <=> Very-long-chain trans-2,3-dehydroacyl-CoA + H2O (R10827, EC 4.2.1.134). Catalysed by very-long-chain (3R)-3-hydroxyacyl-CoA dehydratase: CLUP02_04919.
* Very-long-chain trans-2,3-dehydroacyl-CoA => Long-chain acyl-CoA. Very-long-chain acyl-CoA + NADP+ <=> Very-long-chain trans-2,3-dehydroacyl-CoA + NADPH + H+ (R10828, EC 1.3.1.93). Catalysed by very-long-chain enoyl-CoA reductase: CLUP02_01535.

## Compounds on the reference map, across all species
Acetyl-CoA; Acyl-CoA; Malonyl-CoA; Butanoyl-CoA; Palmitoyl-CoA; Fatty acid; Hexadecanoic acid; 3-Oxoacyl-CoA; 2,3-Dehydroacyl-CoA; Long-chain fatty acid; (3S)-3-Hydroxyacyl-CoA; trans-2,3-Dehydroacyl-CoA; Lauroyl-CoA; Octanoyl-CoA; Tetradecanoyl-CoA; Long-chain acyl-CoA; 2-trans-Dodecenoyl-CoA; (S)-3-Hydroxyhexadecanoyl-CoA; 3-Oxopalmitoyl-CoA; (S)-3-Hydroxytetradecanoyl-CoA; 3-Oxotetradecanoyl-CoA; (S)-3-Hydroxydodecanoyl-CoA; 3-Oxododecanoyl-CoA; (S)-Hydroxydecanoyl-CoA; 3-Oxodecanoyl-CoA; (S)-3-Hydroxyoctanoyl-CoA; 3-Oxooctanoyl-CoA; (S)-Hydroxyhexanoyl-CoA; 3-Oxohexanoyl-CoA; Hexanoyl-CoA; trans-Hex-2-enoyl-CoA; trans-Hexadec-2-enoyl-CoA; trans-Tetradec-2-enoyl-CoA; Decanoyl-CoA; trans-Dec-2-enoyl-CoA; trans-Oct-2-enoyl-CoA; Very-long-chain acyl-CoA; Very-long-chain 3-oxoacyl-CoA; Very-long-chain (3R)-3-hydroxyacyl-CoA; Very-long-chain trans-2,3-dehydroacyl-CoA

## Modules complete in this genome
* Fatty acid elongation in endoplasmic reticulum (M00415)

## Related pathways
* Fatty acid degradation; Cutin, suberine and wax biosynthesis
